Pathway: D-Amino acid metabolism - Thiorhodovibrio winogradskyi
KEGG pathway twg00470
Organism: Thiorhodovibrio winogradskyi (Prokaryotes > Bacteria > other Gammaproteobacteria > Thiorhodovibrio)
Projected from a reference pathway through KEGG orthologs, so not all of it need apply to this organism.
Class: Metabolism > Metabolism of other amino acids

[Reactions]
  D-Ornithine <=> 5-Amino-2-oxopentanoic acid. D-Ornithine + 2-Oxo acid <=> 5-Amino-2-oxopentanoic acid + D-Amino acid (R02459, EC 2.6.1.21). Catalysed by D-alanine transaminase: dat (Thiowin_05075).
  D-Arginine <=> 5-Guanidino-2-oxopentanoate. D-Arginine + 2-Oxo acid <=> 5-Guanidino-2-oxopentanoate + D-Amino acid (R02924, EC 2.6.1.21). Catalysed by D-alanine transaminase: dat.
  L-Alanine <=> D-Alanine (R00401, EC 5.1.1.1). Catalysed by alanine racemase: dadX (Thiowin_04944).
  D-Alanine <=> Pyruvate. D-Alanine + 2-Oxoglutarate <=> Pyruvate + D-Glutamate (R01148, EC 2.6.1.21). Catalysed by D-alanine transaminase: dat.
  D-Alanine => D-Alanyl-D-alanine. ATP + 2 D-Alanine <=> ADP + Orthophosphate + D-Alanyl-D-alanine (R01150, EC 6.3.2.4). Catalysed by D-alanine-D-alanine ligase: ddl (Thiowin_00990).
  D-Alanine <=> Pyruvate. D-Amino acid + Pyruvate <=> 2-Oxo acid + D-Alanine (R01344, EC 2.6.1.21). Catalysed by D-alanine transaminase: dat.
  D-Glutamine => D-Glutamate. D-Glutamine + H2O <=> D-Glutamate + Ammonia (R01579, EC 3.5.1.2). Catalysed by glutaminase: glsA1 (Thiowin_05021).
  D-Glutamate => UDP-N-acetylmuramoyl-L-alanyl-D-glutamate. ATP + UDP-N-acetylmuramoyl-L-alanine + D-Glutamate <=> ADP + Orthophosphate + UDP-N-acetylmuramoyl-L-alanyl-D-glutamate (R02783, EC 6.3.2.9). Catalysed by UDP-N-acetylmuramoylalanine--D-glutamate ligase: murD (Thiowin_00985).
  D-Phenylalanine <=> Phenylpyruvate. D-Phenylalanine + 2-Oxoglutarate <=> Phenylpyruvate + D-Glutamate (R01582, EC 2.6.1.21). Catalysed by D-alanine transaminase: dat.
  LL-2,6-Diaminoheptanedioate <=> meso-2,6-Diaminoheptanedioate (R02735, EC 5.1.1.7). Catalysed by diaminopimelate epimerase: dapF (Thiowin_02897).
  meso-2,6-Diaminoheptanedioate => L-Lysine. meso-2,6-Diaminoheptanedioate <=> L-Lysine + CO2 (R00451, EC 4.1.1.20). Catalysed by diaminopimelate decarboxylase: lysA (Thiowin_02895).
  D-Lysine => 6-Amino-2-oxohexanoate. D-Lysine + 2-Oxo acid <=> 6-Amino-2-oxohexanoate + D-Amino acid (R02851, EC 2.6.1.21). Catalysed by D-alanine transaminase: dat.
